Organism: Caballeronia arationis. Proteins placed by automatic annotation (unreviewed entries).

Sub-pathway: 5-oxo-4,5-dihydro-2-furylacetate from catechol
Step 1 of 3: catechol 1,2-dioxygenase (EC 1.13.11.1). Genes: SAMN05446927_3811 (A0A7Z7I7I2), SAMN05446927_6993 (A0A7Z7ID10), SAMN05446927_2682 (A0A7Z7N294)
  catechol + O2 = cis,cis-muconate + 2 H(+) [RHEA:23852]
Step 3 of 3: muconolactone Delta-isomerase (EC 5.3.3.4). Genes: SAMN05446927_2685 (A0A7Z7I5C2), SAMN05446927_6992 (A0A7Z7ID53)
  (S)-muconolactone = (4,5-dihydro-5-oxofuran-2-yl)-acetate [RHEA:12348]

Pathway: beta-ketoadipate pathway (aromatic compound metabolism) in Caballeronia arationis.
